Base excision repair - Pseudoalteromonas phenolica
KEGG pathway pphe03410
Organism: Pseudoalteromonas phenolica (Prokaryotes > Bacteria > other Gammaproteobacteria > Pseudoalteromonas)
The steps and any description are KEGG's general ones. This genome's genes are matched to them by orthology.
Class: Genetic Information Processing > Replication and repair

[Genes]
  PP2015_2605: Endonuclease III [K10773; EC 3.2.2.-, 4.2.99.18]
  PP2015_659: Endonuclease III [K10773; EC 3.2.2.-, 4.2.99.18]
  PP2015_2711: Uracil-DNA glycosylase [K03648; EC 3.2.2.27]
  PP2015_2752: A/G-specific adenine glycosylase [K03575; EC 3.2.2.31]
  PP2015_2961: Formamidopyrimidine-DNA glycosylase [K10563; EC 3.2.2.23, 4.2.99.18]
  PP2015_3759: hypothetical protein [K13529; EC 3.2.2.21]
  PP2015_933: 3-methyladenine DNA glycosylase [K01246; EC 3.2.2.20]
  PP2015_1402: Exodeoxyribonuclease III [K01142; EC 3.1.11.2]
  PP2015_3122: DNA polymerase I [K02335; EC 2.7.7.7]
  PP2015_586: Single-stranded-DNA-specific exonuclease, 5'--> 3'-specific [K07462; EC 3.1.-.-]
  PP2015_2615: DNA ligase [K01972; EC 6.5.1.2]
